MapMan bin: Lipid metabolism > fatty acid biosynthesis > plastidial fatty acid synthase (ptFAS) system > ketoacyl-ACP synthase (ptKAS) activities > ketoacyl-ACP synthase II
Species: Lactuca sativa
Database: MapMan bin assignment (PLAZA 5.0)
Identifier: 5.1.4.2.2
Parent bin: Lipid metabolism > fatty acid biosynthesis > plastidial fatty acid synthase (ptFAS) system > ketoacyl-ACP synthase (ptKAS) activities

Genes assigned to this bin (4):
Lsat_1_v5_gn_5_139341, Lsat_1_v5_gn_4_91301, Lsat_1_v5_gn_8_86040, Lsat_1_v5_gn_7_35360
